One subsystem of KBase model GCF_000263735.1, a genome-scale metabolic model of Pyrococcus sp. ST04: 8 reactions and 4 genes.
The model file names no subsystems; reactions are grouped by the subsystem or pathway that their identifiers have in BiGG, VMH, KEGG or MetaCyc, so a group may be only a fragment of its pathway.

1. L-2-Aminoadipate:2-oxoglutarate aminotransferase, EC 2.6.1.39
   2-Oxoglutarate + L-2-Aminoadipate ⇌ L-Glutamate + 2-Oxoadipate  (cytosol)
   Genes: PY04_RS03675

2. rxn03012, EC 3.5.99.-
   L-2-Amino-6-oxopimelate → H2O + H+ + tetrahydrodipicolinate  (cytosol)

3. Homoisocitrate hydro-lyase, EC 4.2.1.114, 4.2.1.36
   Homoisocitrate ⇌ H2O + cis-Homoaconitate  (cytosol)
   Genes: PY04_RS08575 or PY04_RS08580

4. 2-Hydroxybutane-1,2,4-tricarboxylate hydro-lyase, EC 4.2.1.114
   Homocitrate ⇌ H2O + cis-Homoaconitate  (cytosol)
   Genes: PY04_RS08575 or PY04_RS08580

5. acetyl-CoA:2-oxoglutarate C-acetyltransferase (thioester-hydrolysing, carboxymethyl forming), EC 2.3.3.14, 4.1.3.21
   H2O + Acetyl-CoA + 2-Oxoglutarate → CoA + H+ + Homocitrate  (cytosol)
   Genes: lysS

6. 2,3,4,5-Tetrahydrodipicolinate:NADP+ oxidoreductase, EC 1.3.1.26
   NADPH + H+ + Dihydrodipicolinate → NADP + tetrahydrodipicolinate  (cytosol)

7. UDP-N-acetylmuramoyl-L-alanyl-D-glutamate:(L)-meso-2,6-diaminoheptanedioate gamma-ligase (ADP-forming), EC 6.3.2.13
   ATP + meso-2,6-Diaminopimelate + UDP-N-acetylmuramoyl-L-alanyl-D-glutamate → ADP + Phosphate + H+ + UDP-N-acetylmuramoyl-L-alanyl-D-gamma-glutamyl-meso-2-6-diaminopimelate  (cytosol)

8. UDP-N-acetylmuramoyl-L-alanyl-D-glutamyl-meso-2,6-diaminoheptanedioate:D-alanyl-D-alanine ligase(ADP-forming), EC 6.3.2.10, 6.3.2.15
   ATP + Ala-Ala + UDP-N-acetylmuramoyl-L-alanyl-D-gamma-glutamyl-meso-2-6-diaminopimelate → ADP + Phosphate + H+ + UDP-N-acetylmuramoyl-L-alanyl-D-glutamyl-6-carboxy-L-lysyl-D-alanyl- D-alanine  (cytosol)

Subsystem: Lysine biosynthesis